Organism: Capsicum annuum
Source: MapMan bin assignment (PLAZA 5.0)

Genes assigned to this bin (2):
- CAN.G18.2
- CAN.G583.5

MapMan bin: Amino acid metabolism > biosynthesis > aspartate family > asparagine > glutamine-dependent asparagine synthetase
Identifier: 4.1.2.1.1
Parent bin: Amino acid metabolism > biosynthesis > aspartate family > asparagine
